Phenylacetate degradation in Marinobacter salsuginis

Class: Aromatic compound metabolism. Proteins placed by automatic annotation (unreviewed entries).

Member: phenylacetate--CoA ligase (EC 6.2.1.30). Genes: paaK (MS5N3_08860, A0A5M3PKQ8)
  2-phenylacetate + ATP + CoA = phenylacetyl-CoA + AMP + diphosphate [RHEA:20956]
